Isopentenyl diphosphate biosynthesis via DXP pathway in Geothermobacter hydrogeniphilus

Class: Isoprenoid biosynthesis. Proteins placed by automatic annotation (unreviewed entries).

Sub-pathway: isopentenyl diphosphate from 1-deoxy-D-xylulose 5-phosphate
Step 1 of 6: 1-deoxy-D-xylulose-5-phosphate reductoisomerase (EC 1.1.1.267). Genes: dxr (B5V00_09570, A0A1X0Y377)
  2-C-methyl-D-erythritol 4-phosphate + NADP(+) = 1-deoxy-D-xylulose 5-phosphate + NADPH + H(+) [RHEA:13717]
Step 2 of 6: 2-C-methyl-D-erythritol 4-phosphate cytidylyltransferase (EC 2.7.7.60). Genes: ispD (B5V00_12655, A0A1X0XZN2)
  2-C-methyl-D-erythritol 4-phosphate + CTP + H(+) = 4-CDP-2-C-methyl-D-erythritol + diphosphate [RHEA:13429]
Step 3 of 6: 4-(cytidine 5'-diphospho)-2-C-methyl-D-erythritol kinase (EC 2.7.1.148). Genes: ispE (B5V00_02990, A0A1X0YD40)
  4-CDP-2-C-methyl-D-erythritol + ATP = 4-CDP-2-C-methyl-D-erythritol 2-phosphate + ADP + H(+) [RHEA:18437]
Step 4 of 6: 2-C-methyl-D-erythritol 2,4-cyclodiphosphate synthase (EC 4.6.1.12). Genes: ispF (B5V00_12660, A0A1X0XZN9)
  4-CDP-2-C-methyl-D-erythritol 2-phosphate = 2-C-methyl-D-erythritol 2,4-cyclic diphosphate + CMP [RHEA:23864]
Step 5 of 6: (E)-4-hydroxy-3-methylbut-2-enyl-diphosphate synthase (flavodoxin) (EC 1.17.7.3). Genes: ispG (B5V00_04155, A0A1X0YBI9)
  (2E)-4-hydroxy-3-methylbut-2-enyl diphosphate + oxidized [flavodoxin] + H2O + 2 H(+) = 2-C-methyl-D-erythritol 2,4-cyclic diphosphate + reduced [flavodoxin] [RHEA:43604]
Step 6 of 6: 4-hydroxy-3-methylbut-2-enyl diphosphate reductase (EC 1.17.7.4). Genes: ispH (B5V00_05665, A0A1X0Y8S6)
  dimethylallyl diphosphate + 2 oxidized [2Fe-2S]-[ferredoxin] + H2O = (2E)-4-hydroxy-3-methylbut-2-enyl diphosphate + 2 reduced [2Fe-2S]-[ferredoxin] + 2 H(+) [RHEA:24825]
  isopentenyl diphosphate + 2 oxidized [2Fe-2S]-[ferredoxin] + H2O = (2E)-4-hydroxy-3-methylbut-2-enyl diphosphate + 2 reduced [2Fe-2S]-[ferredoxin] + 2 H(+) [RHEA:24488]
